LPS core biosynthesis in Micromonospora sagamiensis

Class: Bacterial outer membrane biogenesis. Proteins placed by automatic annotation (unreviewed entries).

Member: D-glycero-beta-D-manno-heptose 1-phosphate adenylyltransferase (EC 2.7.7.70). Genes: JD81_05201 (A0A562WNB3)
  D-glycero-beta-D-manno-heptose 1-phosphate + ATP + H(+) = ADP-D-glycero-beta-D-manno-heptose + diphosphate [RHEA:27465]
